# LCN10
Organism: Homo sapiens
Evidence: text mining, prediction, high-throughput screens or automatic expansion of pathway diagrams; not curated as such by hand
Identifier: Q6JVE6
Protein name: Epididymal-specific lipocalin-10

Text-mined or predicted regulation:
1. Transcription factors without a cited paper, each regulates transcription of LCN10: CTCF, E2F1, EGR1, MITF [PAZAR, DoRothEA confidence D]